Gluconeogenesis in Cladophialophora bantiana CBS 173.52

Class: Carbohydrate biosynthesis. Proteins placed by automatic annotation (unreviewed entries).

Member: pyruvate, water dikinase (EC 2.7.9.2). Genes: Z519_03479 (A0A0D2HZR7)
  pyruvate + ATP + H2O = phosphoenolpyruvate + AMP + phosphate + 2 H(+) [RHEA:11364]
Member: triose-phosphate isomerase (EC 5.3.1.1). Genes: Z519_07877 (A0A0D2FZL4), Z519_11528 (A0A0D2H3Q3)
  D-glyceraldehyde 3-phosphate = dihydroxyacetone phosphate [RHEA:18585]
Member: phosphoenolpyruvate carboxykinase (ATP) (EC 4.1.1.49). Genes: Z519_03066 (A0A0D2HYM6)
  oxaloacetate + ATP = phosphoenolpyruvate + ADP + CO2 [RHEA:18617]
Member: pyruvate carboxylase (EC 6.4.1.1). Genes: Z519_04478 (A0A0D2G7C5)
  hydrogencarbonate + pyruvate + ATP = oxaloacetate + ADP + phosphate + H(+) [RHEA:20844]
